MapMan bin: Protein modification > glycosylation > N-linked glycosylation > dolichol-phosphate-linked oligosaccharide precursor assembly > alpha-1,2-mannosyltransferase (ALG9)
Species: Lactuca sativa
Database: MapMan bin assignment (PLAZA 5.0)
Identifier: 18.1.1.4.8
Parent bin: Protein modification > glycosylation > N-linked glycosylation > dolichol-phosphate-linked oligosaccharide precursor assembly

Genes assigned to this bin (2):
- Lsat_1_v5_gn_9_100260
- Lsat_1_v5_gn_9_21740
